Cell cycle organisation > cell cycle control > cyclin-dependent regulation > cyclin-dependent protein kinase complex > scaffolding component CKS
Elaeis guineensis, MapMan bin assignment (PLAZA 5.0)

Identifier: 13.1.1.2.8
Parent bin: Cell cycle organisation > cell cycle control > cyclin-dependent regulation > cyclin-dependent protein kinase complex

Genes assigned to this bin (1):
- p5.00_sc00441_p0004
